S-adenosylmethioninamine biosynthesis in Nothocercus nigrocapillus

Class: Amine and polyamine biosynthesis. Proteins placed by automatic annotation (unreviewed entries).

Sub-pathway: S-adenosylmethioninamine from S-adenosyl-L-methionine
Step 1 of 1: adenosylmethionine decarboxylase (EC 4.1.1.50). Genes: Amd1 (NOTNIG_R12321, A0A851THT6)
  S-adenosyl-L-methionine + H(+) = S-adenosyl 3-(methylsulfanyl)propylamine + CO2 [RHEA:15981]
